One subsystem of EMBL GEMs Micromonospora rosaria DSM 803, a genome-scale metabolic model of Micromonospora rosaria DSM 803: 3 reactions and 6 genes.
The model file names no subsystems; reactions are grouped by the subsystem or pathway that their identifiers have in BiGG, VMH, KEGG or MetaCyc, so a group may be only a fragment of its pathway.

reaction | equation | compartment | EC | gene rule | PMID
Acyl-CoA dehydrogenase (butanoyl-CoA) | Crotonoyl-CoA + H+ + NADH -> Butanoyl-CoA + NAD+ | cytosol | 1.3.99.2 | WP_067364079.1 or WP_067366751.1 or WP_067369456.1 or WP_067372085.1 | -
Acyl-CoA dehydrogenase (hexanoyl-CoA) | H+ + Trans-Hex-2-enoyl-CoA + NADH -> Hexanoyl-CoA (n-C6:0CoA) + NAD+ | cytosol | 1.3.1.44 | WP_067366751.1 or WP_067369456.1 | -
Fatty acid  CoA ligase  tetradecanoate | ATP + CoA + Tetradecanoate (n-C14:0) -> AMP + Diphosphate + Tetradecanoyl-CoA (n-C14:0CoA) | cytosol | - | WP_067359484.1 or WP_067363356.1 | -

Subsystem: Fatty Acid Degradation